A KEGG organism pathway
Organism: Mesorhizobium huakuii (Prokaryotes > Bacteria > Alphaproteobacteria > Mesorhizobium)
Derived from the reference map by orthology, which does not show that the pathway is active here.

Reactions
4-Amino-5-hydroxymethyl-2-methylpyrimidine diphosphate + 2-(2-Carboxy-4-methylthiazol-5-yl)ethyl phosphate => Thiamin monophosphate. 4-Amino-5-hydroxymethyl-2-methylpyrimidine diphosphate + 2-(2-Carboxy-4-methylthiazol-5-yl)ethyl phosphate <=> Thiamin monophosphate + Diphosphate + CO2 (R10712, EC 2.5.1.3). Catalysed by thiamine-phosphate pyrophosphorylase: MCHK_5246.
Thiamin monophosphate => Thiamine. Thiamin monophosphate + H2O <=> Thiamine + Orthophosphate (R02135, EC 3.1.3.100). Catalysed by ribosome biogenesis GTPase / thiamine phosphate phosphatase: rsgA (MCHK_3444).
Thiamine => Thiamin diphosphate. ATP + Thiamine <=> AMP + Thiamin diphosphate (R00619, EC 2.7.6.2). Catalysed by thiamine pyrophosphokinase: MCHK_5204.
4-Amino-5-hydroxymethyl-2-methylpyrimidine diphosphate + 4-Methyl-5-(2-phosphooxyethyl)thiazole => Thiamin monophosphate. 4-Amino-5-hydroxymethyl-2-methylpyrimidine diphosphate + 4-Methyl-5-(2-phosphooxyethyl)thiazole <=> Diphosphate + Thiamin monophosphate (R03223, EC 2.5.1.3). Catalysed by thiamine-phosphate pyrophosphorylase: MCHK_5246.
Thiamin diphosphate => Thiamin monophosphate. Thiamin diphosphate + H2O <=> Thiamin monophosphate + Orthophosphate (R00615, EC 3.6.1.-). Catalysed by ribosome biogenesis GTPase / thiamine phosphate phosphatase: rsgA.
Thiamin diphosphate => Thiamin triphosphate. Thiamin diphosphate + ADP <=> Thiamin triphosphate + AMP (R11319, EC 2.7.4.3). Catalysed by adenylate kinase: MCHK_2104.
D-Glyceraldehyde 3-phosphate + Pyruvate => 1-Deoxy-D-xylulose 5-phosphate. Pyruvate + D-Glyceraldehyde 3-phosphate <=> 1-Deoxy-D-xylulose 5-phosphate + CO2 (R05636, EC 2.2.1.7). Catalysed by 1-deoxy-D-xylulose-5-phosphate synthase: MCHK_0964.
[Enzyme]-cysteine + L-Cysteine => [Enzyme]-S-sulfanylcysteine. [Enzyme]-cysteine + L-Cysteine <=> [Enzyme]-S-sulfanylcysteine + L-Alanine (R07460, EC 2.8.1.7). Catalysed by cysteine desulfurase: MCHK_1835.

Name of this pathway: Thiamine metabolism - Mesorhizobium huakuii
KEGG pathway mhua00730
Class: Metabolism > Metabolism of cofactors and vitamins
